One subsystem of EMBL GEMs Streptomyces lincolnensis NRRL 2936, a genome-scale metabolic model of Streptomyces lincolnensis NRRL 2936: 4 reactions and 6 genes.
The model file names no subsystems; reactions are grouped by the subsystem or pathway that their identifiers have in BiGG, VMH, KEGG or MetaCyc, so a group may be only a fragment of its pathway.

reaction | equation | compartment | EC | gene rule | PMID
Glycine C acetyltransferase  irreversible | L-2-Amino-3-oxobutanoate + Coenzyme A => Acetyl-CoA + Glycine | cytosol | 2.3.1.37 | SLINC_RS38245 [WP_067443011_1] | -
HSDx | L-Homoserine + Nicotinamide adenine dinucleotide <=> L-Aspartate 4-semialdehyde + H+ + Nicotinamide adenine dinucleotide - reduced | cytosol | 1.1.1.3 | SLINC_RS30595 [WP_067445883_1] | -
L-allo-Threonine Aldolase | L-Allo-threonine => Acetaldehyde + Glycine | cytosol | 4.1.2.5 | SLINC_RS06220 [WP_067427725_1] or SLINC_RS25505 [WP_067437495_1] or SLINC_RS27770 [WP_067438227_1] | -
Threonine aldolase | L-Threonine => Acetaldehyde + Glycine | cytosol | 4.1.2.5 | SLINC_RS06220 [WP_067427725_1] or SLINC_RS25505 [WP_067437495_1] or SLINC_RS27770 [WP_067438227_1] or SLINC_RS30645 [WP_067439693_1] | -

Subsystem: Glycine, serine, alanine, and threonine metabolism